A KEGG organism pathway
Organism: Hymenobacter monticola (Prokaryotes > Bacteria > Bacteroidota > Hymenobacter)
Genes are placed on KEGG's reference pathway by orthology. The organism may not use every step.

Reaction sequence 1:
Step 1: D-Glucose 1-phosphate => dTDP-glucose. dTTP + D-Glucose 1-phosphate <=> Diphosphate + dTDP-glucose (R02328, EC 2.7.7.24). Catalysed by glucose-1-phosphate thymidylyltransferase: MTP16_04520, MTP16_05315, rfbA (MTP16_05630).
Step 2: dTDP-glucose => dTDP-4-oxo-6-deoxy-D-glucose. dTDP-glucose <=> dTDP-4-oxo-6-deoxy-D-glucose + H2O (R06513, EC 4.2.1.46). Catalysed by dTDP-glucose 4,6-dehydratase: rfbB (MTP16_05640), MTP16_11895.
Step 3: dTDP-4-oxo-6-deoxy-D-glucose <=> dTDP-4-dehydro-beta-L-rhamnose (R06514, EC 5.1.3.13). Catalysed by dTDP-4-dehydrorhamnose 3,5-epimerase: rfbC (MTP16_08500).
Step 4: dTDP-4-dehydro-beta-L-rhamnose => dTDP-L-rhamnose. dTDP-L-rhamnose + NADP+ <=> dTDP-4-dehydro-beta-L-rhamnose + NADPH + H+ (R02777, EC 1.1.1.133). Catalysed by dTDP-4-dehydrorhamnose reductase: MTP16_03720, rfbD (MTP16_11020).

Further reactions:
D-Glucose 1-phosphate <=> D-Glucose 6-phosphate (R08639, EC 5.4.2.2). Catalysed by phosphoglucomutase: MTP16_20980.
1D-myo-Inositol 3-phosphate => myo-Inositol. 1D-myo-Inositol 3-phosphate + H2O <=> myo-Inositol + Orthophosphate (R01187, EC 3.1.3.25). Catalysed by myo-inositol-1(or 4)-monophosphatase: MTP16_05585.

The pathway described above: Streptomycin biosynthesis - Hymenobacter monticola
KEGG pathway hmt00521
Class: Metabolism > Biosynthesis of other secondary metabolites

Modules complete in this genome:
dTDP-L-Rha biosynthesis, Glc-1P => dTDP-L-Rha (M00793)
